Oxidative phosphorylation in Caenorhabditis elegans
Subsystem of iCEL1273 (Mouse-GEM), a genome-scale metabolic model of Caenorhabditis elegans. It holds 8 reactions and 98 genes.

reaction | equation | compartment | EC | gene rule | PMID
RMC0006: NADH:ubiquinone oxidoreductase | NADH [mitochondria] + 5 H+ [mitochondria] + Ubiquinone [mitochondria] => 4 H+ [cytosol] + NAD+ [mitochondria] + Ubiquinol [mitochondria] | several | - | (nduo-1 and ND2 [nduo-2] and ND3 [nduo-3] and ND4 [nduo-4] and ND5 [nduo-5] and ND6 [nduo-6] and ndfl-4) and (nduv-2 [F53F4.10] and (gas-1 or nduf-2.2) and nuo-2 and nuo-1 and nuo-5 and nduf-7 and ndus-8 [T20H4.5] and lpd-5 and nduf-5 and nduf-6) and (ndua-1 [F31D4.9] and ndua-2 [Y63D3A.7] and ndua-5 [C33A12.1] and nuo-3 and ndua-7 [F45H10.3] and ndua-8 [Y54F10AM.5] and nduf-9 [Y53G8AL.2] and nuo-4 and (ndab-2 [F37C12.3] or ndab-1 [Y56A3A.19]) and ndua-13 [C34B2.8]) and (ndub-2 [F44G4.2] and ndub-3 [C18E9.4] and nuo-6 and ndub-5 [C25H3.9] and ndub-6 [ZK809.3] and ndub-7 [D2030.4] and ndub-8 [Y51H1A.3] and C16A3.5 and ndub-10 [F59C6.5] and nduc-2 [Y71H2AM.4] and ndub-11 [F42G8.10]) | -
RMC0004: ATP phosphohydrolase | 4 H+ [cytosol] + ADP [mitochondria] + Phosphate [mitochondria] => H2O [mitochondria] + 3 H+ [mitochondria] + ATP [mitochondria] | several | - | ((atp-1 [H28O16.1] or T26E3.7) and atp-2 and Y69A2AR.18 and F58F12.1 and (hpo-18 or R05D3.6 or ZC262.5) and atp-3 and atp-6 and (asb-2 or asb-1) and Y82E9BR.3 and atp-5 and R04F11.2 and R53.4 and (asg-2 or asg-1)) and (vha-13 and (vha-12 or spe-5) and vha-11 and vha-14 and vha-8 and vha-9 and vha-10 and (vha-18 or vha-15) and (vha-7 or vha-5 or vha-6 or unc-32) and (vha-2 or vha-1 or vha-4 or vha-3) and vha-17 and vha-19) | -
RMC0005: ATP phosphohydrolase | 3 H+ [cytosol] + ADP [mitochondria] + Phosphate [mitochondria] => H2O [mitochondria] + 2 H+ [mitochondria] + ATP [mitochondria] | several | - | ((atp-1 [H28O16.1] or T26E3.7) and atp-2 and Y69A2AR.18 and F58F12.1 and (hpo-18 or R05D3.6 or ZC262.5) and atp-3 and atp-6 and (asb-2 or asb-1) and Y82E9BR.3 and atp-5 and R04F11.2 and R53.4 and (asg-2 or asg-1)) and (vha-13 and (vha-12 or spe-5) and vha-11 and vha-14 and vha-8 and vha-9 and vha-10 and (vha-18 or vha-15) and (vha-7 or vha-5 or vha-6 or unc-32) and (vha-2 or vha-1 or vha-4 or vha-3) and vha-17 and vha-19) | - Closed in the default model.
RMC0007: NADH:ubiquinone oxidoreductase | H+ [cytosol] + NADH [mitochondria] + Ubiquinone [mitochondria] => NAD+ [mitochondria] + Ubiquinol [mitochondria] | several | - | (nduo-1 and ND2 [nduo-2] and ND3 [nduo-3] and ND4 [nduo-4] and ND5 [nduo-5] and ND6 [nduo-6] and ndfl-4) and (nduv-2 [F53F4.10] and (gas-1 or nduf-2.2) and nuo-2 and nuo-1 and nuo-5 and nduf-7 and ndus-8 [T20H4.5] and lpd-5 and nduf-5 and nduf-6) and (ndua-1 [F31D4.9] and ndua-2 [Y63D3A.7] and ndua-5 [C33A12.1] and nuo-3 and ndua-7 [F45H10.3] and ndua-8 [Y54F10AM.5] and nduf-9 [Y53G8AL.2] and nuo-4 and (ndab-2 [F37C12.3] or ndab-1 [Y56A3A.19]) and ndua-13 [C34B2.8]) and (ndub-2 [F44G4.2] and ndub-3 [C18E9.4] and nuo-6 and ndub-5 [C25H3.9] and ndub-6 [ZK809.3] and ndub-7 [D2030.4] and ndub-8 [Y51H1A.3] and C16A3.5 and ndub-10 [F59C6.5] and nduc-2 [Y71H2AM.4] and ndub-11 [F42G8.10]) | -
RMC0008: NADH:ubiquinone oxidoreductase | NADH + H+ + Ubiquinone => NAD+ + Ubiquinol | mitochondria | - | (nduo-1 and ND2 [nduo-2] and ND3 [nduo-3] and ND4 [nduo-4] and ND5 [nduo-5] and ND6 [nduo-6] and ndfl-4) and (nduv-2 [F53F4.10] and (gas-1 or nduf-2.2) and nuo-2 and nuo-1 and nuo-5 and nduf-7 and ndus-8 [T20H4.5] and lpd-5 and nduf-5 and nduf-6) and (ndua-1 [F31D4.9] and ndua-2 [Y63D3A.7] and ndua-5 [C33A12.1] and nuo-3 and ndua-7 [F45H10.3] and ndua-8 [Y54F10AM.5] and nduf-9 [Y53G8AL.2] and nuo-4 and (ndab-2 [F37C12.3] or ndab-1 [Y56A3A.19]) and ndua-13 [C34B2.8]) and (ndub-2 [F44G4.2] and ndub-3 [C18E9.4] and nuo-6 and ndub-5 [C25H3.9] and ndub-6 [ZK809.3] and ndub-7 [D2030.4] and ndub-8 [Y51H1A.3] and C16A3.5 and ndub-10 [F59C6.5] and nduc-2 [Y71H2AM.4] and ndub-11 [F42G8.10]) | -
RMC0184: NADH:rhodoquinone oxidoreductase | NADH [mitochondria] + 5 H+ [mitochondria] + Rhodoquinone-9 [mitochondria] => 4 H+ [cytosol] + NAD+ [mitochondria] + Rhodoquinonol-9 [mitochondria] | several | - | (nduo-1 and ND2 [nduo-2] and ND3 [nduo-3] and ND4 [nduo-4] and ND5 [nduo-5] and ND6 [nduo-6] and ndfl-4) and (nduv-2 [F53F4.10] and (gas-1 or nduf-2.2) and nuo-2 and nuo-1 and nuo-5 and nduf-7 and ndus-8 [T20H4.5] and lpd-5 and nduf-5 and nduf-6) and (ndua-1 [F31D4.9] and ndua-2 [Y63D3A.7] and ndua-5 [C33A12.1] and nuo-3 and ndua-7 [F45H10.3] and ndua-8 [Y54F10AM.5] and nduf-9 [Y53G8AL.2] and nuo-4 and (ndab-2 [F37C12.3] or ndab-1 [Y56A3A.19]) and ndua-13 [C34B2.8]) and (ndub-2 [F44G4.2] and ndub-3 [C18E9.4] and nuo-6 and ndub-5 [C25H3.9] and ndub-6 [ZK809.3] and ndub-7 [D2030.4] and ndub-8 [Y51H1A.3] and C16A3.5 and ndub-10 [F59C6.5] and nduc-2 [Y71H2AM.4] and ndub-11 [F42G8.10]) | -
RM02161: Ubiquinol:ferricytochrome-c oxidoreductase | 2 H+ [mitochondria] + Ubiquinol [mitochondria] + 2 Ferricytochrome c [mitochondria] <=> 4 H+ [cytosol] + Ubiquinone [mitochondria] + 2 Ferrocytochrome C [mitochondria] | several | - | isp-1 and CYTB [ctb-1] and cyc-1 and (ucr-2.3 or ucr-2.1 or ucr-2.2) and T27E9.2 and T02H6.11 and (F45H10.2 or R07E4.3) and ucr-11 [F57B10.14] | -
RM00081: Ferrocytochrome-c:oxygen oxidoreductase | 8 H+ [mitochondria] + 4 Ferrocytochrome C [mitochondria] + O2 [mitochondria] => 4 H+ [cytosol] + 2 H2O [mitochondria] + 4 Ferricytochrome c [mitochondria] | several | - | (ctc-1 and ctc-2 and ctc-3) and cox-5B [cco-1] and cox-5A [cco-2] and cox-6A [tag-174] and cox-6B [Y71H2AM.5] and cox-6C [F29C4.2] and cox-7C [F26E4.6] | -